Organism: Tepidamorphus gemmatus. Proteins placed by automatic annotation (unreviewed entries).

Sub-pathway: glutathione from L-cysteine and L-glutamate
Step 2 of 2: glutathione synthase (EC 6.3.2.3). Genes: gshB (EDC22_103269, A0A4R3MEN4)
  gamma-L-glutamyl-L-cysteine + glycine + ATP = glutathione + ADP + phosphate + H(+) [RHEA:13557]

Pathway: glutathione biosynthesis (sulfur metabolism) in Tepidamorphus gemmatus.
